1858794.9 (emmamglass/ProbioticsAndWomensHealth): Carbon fixation pathways in prokaryotes
Organism: Mycobacterium talmoniae
4 reactions and 9 genes.
The model file names no subsystems; reactions are grouped by the subsystem or pathway that their identifiers have in BiGG, VMH, KEGG or MetaCyc, so a group may be only a fragment of its pathway.
Gene identifiers with a prefix, such as mva:Mvan_0531, appear to be sequence matches in KEGG and can belong to other species.

1. Mesaconyl-Coa C1,C4-Coa-Mutase, EC 2.8.3.-, 5.4.1.3
   Mesaconyl-CoA <=> (E)-3-carboxybut-2-enoyl-CoA  (cytosol)
   Genes: mthn:4412656_01628

2. (3S)-citramalyl-CoA hydro-lyase (mesaconyl-C4-CoA-forming), EC 4.2.1.153
   (E)-3-carboxybut-2-enoyl-CoA + H2O <=> L-Citramalyl-CoA  (cytosol)
   Genes: mva:Mvan_0531

3. Succinyl-Coa:Malate Coa-Transferase, EC 2.8.3.-, 2.8.3.22
   Succinyl-CoA + L-Malate <=> Malyl-CoA + Succinate  (cytosol)
   Genes: app:CAP2UW1_2505 or rca:Rcas_0910 or cau:Caur_0178

4. Propanoyl-Coa:Nadp+ 2-Oxidoreductase, Nucleus, EC 1.3.1.-, 1.3.1.84
   NADP + Propionyl-CoA <=> NADPH + H+ + Acrylyl-CoA  (cytosol)
   Genes: doe:DENOEST_2465 or niy:FQ775_13560 or myv:G155_23415 or sur:STAUR_8160